Organism: Tolumonas auensis DSM 9187. Proteins placed by automatic annotation (unreviewed entries).

Sub-pathway: XMP from IMP
Step 1 of 1: IMP dehydrogenase (EC 1.1.1.205). Genes: guaB (Tola_2172, C4L8C5)
  IMP + NAD(+) + H2O = XMP + NADH + H(+) [RHEA:11708]

Pathway: XMP biosynthesis via de novo pathway (purine metabolism) in Tolumonas auensis DSM 9187.
